Organism: Palleronia salina. Proteins placed by automatic annotation (unreviewed entries).

Member: UDP-N-acetylglucosamine diphosphorylase (EC 2.7.7.23); glucosamine-1-phosphate N-acetyltransferase (EC 2.3.1.157). Genes: glmU (SAMN04488012_10727, A0A1M6I538)
  N-acetyl-alpha-D-glucosamine 1-phosphate + UTP + H(+) = UDP-N-acetyl-alpha-D-glucosamine + diphosphate [RHEA:13509]
  alpha-D-glucosamine 1-phosphate + acetyl-CoA = N-acetyl-alpha-D-glucosamine 1-phosphate + CoA + H(+) [RHEA:13725]
Member: UDP-3-O-(3-hydroxymyristoyl)glucosamine N-acyltransferase (EC 2.3.1.191). Genes: lpxD (SAMN04488012_101304, A0A1M6AZ47)
  a UDP-3-O-[(3R)-3-hydroxyacyl]-alpha-D-glucosamine + a (3R)-hydroxyacyl-[ACP] = a UDP-2-N,3-O-bis[(3R)-3-hydroxyacyl]-alpha-D-glucosamine + holo-[ACP] + H(+) [RHEA:53836]
Member: lipid-A-disaccharide synthase (EC 2.4.1.182). Genes: lpxB (SAMN04488012_101386, A0A1M6B7F8)
  a lipid X + a UDP-2-N,3-O-bis[(3R)-3-hydroxyacyl]-alpha-D-glucosamine = a lipid A disaccharide + UDP + H(+) [RHEA:67828]

Pathway: LPS lipid A biosynthesis (bacterial outer membrane biogenesis) in Palleronia salina.
